One subsystem of 2016505.3 (emmamglass/ProbioticsAndWomensHealth), a genome-scale metabolic model of Parenemella sanctibonifatiensis: 9 reactions and 11 genes.
The model file names no subsystems; reactions are grouped by the subsystem or pathway that their identifiers have in BiGG, VMH, KEGG or MetaCyc, so a group may be only a fragment of its pathway.
Identifiers like sld:T261_0279 are KEGG genes, often of other species, which seem to stand in for this genome's matching genes.

1. 5-Hydroxyindoleacetaldehyde:NAD+ oxidoreductase, EC 1.2.1.3
   5-Hydroxyindoleacetaldehyde + H2O + NAD <=> 5-Hydroxyindoleacetate + NADH + 2 H+  (cytosol)
   Genes: sld:T261_0279 or cva:CVAR_0341

2. Indole-3-acetaldehyde:NAD+ oxidoreductase, EC 1.2.1.3
   Indoleacetaldehyde + H2O + NAD <=> Indoleacetate + NADH + 2 H+  (cytosol)
   Genes: sld:T261_0279 or cva:CVAR_0341

3. 2-Aminomuconate Aminohydrolase, EC 3.5.99.5
   o-Aminomuconate + H2O => 4-Oxalocrotonate + NH3  (cytosol)
   Genes: wma:WM2015_1462 or sufl:FIL70_14010

4. Arylformamidase, EC 3.5.1.9
   N-Formylkynurenine + H2O <=> L-Kynurenine + Formate + H+  (cytosol)
   Genes: brd:JL11_06580

5. Aryl-formylamine amidohydrolase, EC 3.5.1.9
   5-Hydroxy-N-formylkynurenine + H2O <=> 5-Hydroxykynurenine + Formate + H+  (cytosol)
   Genes: brd:JL11_06580

6. N-Formylanthranilate amidohydrolase, EC 3.5.1.9
   Formylanthranilate + H2O <=> Formate + H+ + Anthranilate  (cytosol)
   Genes: brd:JL11_06580

7. Hydorogen-peroxide:hydrogen-peroxide oxidoreductase, EC 1.11.1.21, 1.11.1.6
   2 3-Hydroxyanthranilate + 4 O2 => 2 O2- + Cinnavalininate + 2 H2O2 + 2 H+  (cytosol)
   Genes: rsa:RSal33209_0845 or bly:A2T55_03785

8. Indole Acetamide Hydrolase, EC 3.5.1.4
   Indole-3-acetamide + H2O => NH3 + Indoleacetate  (cytosol)
   Genes: bcv:Bcav_3669 or lagg:B0E33_10030 or vei:Veis_0353

9. 2-Oxoadipate Dehydrogenase Complex, EC 1.2.4.2, 1.8.1.4, 2.3.1.61
   NAD + CoA + 2-Oxoadipate <=> Glutaryl-CoA + NADH + CO2  (cytosol)
   Genes: mph:MLP_30780

Genes: sld:T261_0279, cva:CVAR_0341, wma:WM2015_1462, sufl:FIL70_14010, brd:JL11_06580, rsa:RSal33209_0845, bly:A2T55_03785, bcv:Bcav_3669, lagg:B0E33_10030, vei:Veis_0353, mph:MLP_30780

Subsystem: Tryptophan metabolism